# Sulfoquinovose metabolism - Metabacillus elymi
KEGG pathway meku00566
Organism: Metabacillus elymi (Prokaryotes > Bacteria > Bacilli > Metabacillus)
The steps and any description are KEGG's general ones. This genome's genes are matched to them by orthology.

Reactions
- (2S)-3-Sulfolactaldehyde => (S)-3-Sulfolactate. (2S)-3-Sulfolactaldehyde + NADP+ + H2O <=> (S)-3-Sulfolactate + NADPH + H+ (R11678, EC 1.2.1.97). Catalysed by 3-sulfolactaldehyde dehydrogenase: HUW50_07735.
- 6-Sulfo-beta-D-quinovose <=> 6-Deoxy-6-sulfo-D-fructose (R10765, EC 5.3.1.31). Catalysed by sulfoquinovose isomerase: HUW50_07745.
- Links (2S)-3-Sulfolactaldehyde and (S)-3-Sulfolactate. (2S)-3-Sulfolactaldehyde + NAD+ + H2O <=> (S)-3-Sulfolactate + NADH + H+ (R11677, EC 1.2.1.97). Catalysed by 3-sulfolactaldehyde dehydrogenase: HUW50_07735.
- Links 6-Deoxy-6-sulfo-D-fructose and (2S)-3-Sulfolactaldehyde. 6-Deoxy-6-sulfo-D-fructose + D-Glyceraldehyde 3-phosphate <=> (2S)-3-Sulfolactaldehyde + beta-D-Fructose 6-phosphate (R12731, EC 2.2.1.14). Catalysed by 6-deoxy-6-sulfo-D-fructose transaldolase: HUW50_07770.
- (2R)-3-Sulfolactate <=> 3-Sulfopyruvate. (2R)-3-Sulfolactate + NAD+ <=> 3-Sulfopyruvate + NADH + H+ (R07136, EC 1.1.1.37). Catalysed by malate dehydrogenase: mdh (HUW50_02170).

Other genes on the map
- HUW50_07755: alpha-glucosidase [K15922; EC 3.2.1.199]
